# Glyoxylate and dicarboxylate metabolism - Pseudohalocynthiibacter aestuariivivens
KEGG pathway paed00630
Organism: Pseudohalocynthiibacter aestuariivivens (Prokaryotes > Bacteria > Alphaproteobacteria > Pseudohalocynthiibacter)
Genes are placed on KEGG's reference pathway by orthology. The organism may not use every step.
Class: Metabolism > Carbohydrate metabolism

## Ethylmalonyl pathway (module M00373, complete in this genome)
1. Acetyl-CoA => Acetoacetyl-CoA. 2 Acetyl-CoA <=> CoA + Acetoacetyl-CoA (R00238, EC 2.3.1.9). Catalysed by acetyl-CoA C-acetyltransferase: G5B38_06055, G5B38_08860, G5B38_10200, G5B38_11325, G5B38_14895, G5B38_15880.
2. Acetoacetyl-CoA => (R)-3-Hydroxybutanoyl-CoA. (R)-3-Hydroxybutanoyl-CoA + NADP+ <=> Acetoacetyl-CoA + NADPH + H+ (R01977, EC 1.1.1.36). Catalysed by acetoacetyl-CoA reductase: phbB (G5B38_15885).
3. (R)-3-Hydroxybutanoyl-CoA => Crotonoyl-CoA. (R)-3-Hydroxybutanoyl-CoA <=> Crotonoyl-CoA + H2O (R03027, EC 4.2.1.55). Catalysed by 3-hydroxybutyryl-CoA dehydratase: G5B38_07970.
4. Crotonoyl-CoA => (2S)-Ethylmalonyl-CoA. (2S)-Ethylmalonyl-CoA + NADP+ <=> Crotonoyl-CoA + CO2 + NADPH + H+ (R09291, EC 1.3.1.85). Catalysed by crotonyl-CoA carboxylase/reductase: ccrA (G5B38_14070).
5. (2S)-Ethylmalonyl-CoA <=> (2R)-Ethylmalonyl-CoA (R09979, EC 5.1.99.1). Catalysed by methylmalonyl-CoA/ethylmalonyl-CoA epimerase: mce (G5B38_16915).
6. (2R)-Ethylmalonyl-CoA <=> (2S)-Methylsuccinyl-CoA (R09292, EC 5.4.99.63). Catalysed by ethylmalonyl-CoA mutase: G5B38_14090.
7. (2S)-Methylsuccinyl-CoA => 2-Methylfumaryl-CoA. (2S)-Methylsuccinyl-CoA + Electron-transferring flavoprotein <=> 2-Methylfumaryl-CoA + Reduced electron-transferring flavoprotein (R09293, EC 1.3.8.12). Catalysed by (2S)-methylsuccinyl-CoA dehydrogenase: G5B38_16425.
8. 2-Methylfumaryl-CoA => L-erythro-3-Methylmalyl-CoA. L-erythro-3-Methylmalyl-CoA <=> 2-Methylfumaryl-CoA + H2O (R05076, EC 4.2.1.148). Catalysed by 2-methylfumaryl-CoA hydratase: G5B38_15505.
9. L-erythro-3-Methylmalyl-CoA => Propanoyl-CoA + Glyoxylate. Propanoyl-CoA + Glyoxylate <=> L-erythro-3-Methylmalyl-CoA (R00934, EC 4.1.3.24). Catalysed by malyl-CoA/(S)-citramalyl-CoA lyase: G5B38_01665, G5B38_14245.
10. Glyoxylate <=> L-Malyl-CoA. L-Malyl-CoA <=> Acetyl-CoA + Glyoxylate (R00473, EC 4.1.3.24). Catalysed by malyl-CoA/(S)-citramalyl-CoA lyase: G5B38_01665, G5B38_14245.
11. L-Malyl-CoA => (S)-Malate. L-Malyl-CoA + H2O <=> (S)-Malate + CoA (R10612, EC 3.1.2.30). Catalysed by (3S)-malyl-CoA thioesterase: G5B38_15490.
12. From the product of step 9: Propanoyl-CoA => (S)-Methylmalonyl-CoA. ATP + Propanoyl-CoA + HCO3- <=> ADP + Orthophosphate + (S)-Methylmalonyl-CoA (R01859, EC 6.4.1.3). Catalysed by propionyl-CoA carboxylase alpha subunit: G5B38_18505; propionyl-CoA carboxylase beta subunit: G5B38_18470.
13. (S)-Methylmalonyl-CoA => (R)-Methylmalonyl-CoA. (R)-Methylmalonyl-CoA <=> (S)-Methylmalonyl-CoA (R02765, EC 5.1.99.1). Catalysed by methylmalonyl-CoA/ethylmalonyl-CoA epimerase: mce.
14. (R)-Methylmalonyl-CoA <=> Succinyl-CoA (R00833, EC 5.4.99.2). Catalysed by methylmalonyl-CoA mutase: scpA (G5B38_18520).

## Methylaspartate cycle (module M00740, partly present)
1. Oxaloacetate + Acetyl-CoA <=> Citrate. Citrate + CoA <=> Acetyl-CoA + H2O + Oxaloacetate (R00351, EC 2.3.3.1). Catalysed by citrate synthase: gltA (G5B38_00745).
2. Citrate <=> cis-Aconitate. Citrate <=> cis-Aconitate + H2O (R01325, EC 4.2.1.3). Catalysed by aconitate hydratase A / 2-methylisocitrate dehydratase: acnA (G5B38_05380), acnA (G5B38_07280).
3. cis-Aconitate <=> Isocitrate. Isocitrate <=> cis-Aconitate + H2O (R01900, EC 4.2.1.3). Catalysed by aconitate hydratase A / 2-methylisocitrate dehydratase: acnA.
4. Isocitrate => Oxalosuccinate. Isocitrate + NADP+ <=> Oxalosuccinate + NADPH + H+ (R01899, EC 1.1.1.42). Catalysed by isocitrate dehydrogenase: G5B38_02195, G5B38_02200.
5. Oxalosuccinate => 2-Oxoglutarate. Oxalosuccinate <=> 2-Oxoglutarate + CO2 (R00268, EC 1.1.1.42). Catalysed by isocitrate dehydrogenase: G5B38_02195, G5B38_02200.
6. 2-Oxoglutarate => L-Glutamate. L-Glutamate + NADP+ + H2O <=> 2-Oxoglutarate + Ammonia + NADPH + H+ (R00248, EC 1.4.1.3). Catalysed by glutamate dehydrogenase (NAD(P)+): G5B38_06300.
7. L-Glutamate => L-threo-3-Methylaspartate. Reaction R00262. No gene is listed for this step.
8. L-threo-3-Methylaspartate => Mesaconate. Reaction R03696. No gene is listed for this step.
9. Mesaconate => 2-Methylfumaryl-CoA. Reaction R10904. No gene is listed for this step.
10. 2-Methylfumaryl-CoA => L-erythro-3-Methylmalyl-CoA. Reaction R05076 (G5B38_15505), as in step 8 of module M00373.
11. L-erythro-3-Methylmalyl-CoA => Glyoxylate. Reaction R00934 (G5B38_01665, G5B38_14245), as in step 9 of module M00373.
12. Glyoxylate + Acetyl-CoA <=> L-Malyl-CoA. Reaction R00473 (G5B38_01665, G5B38_14245), as in step 10 of module M00373.
13. L-Malyl-CoA => (S)-Malate. Reaction R10612 (G5B38_15490), as in step 11 of module M00373.
14. (S)-Malate <=> Oxaloacetate. (S)-Malate + NAD+ <=> Oxaloacetate + NADH + H+ (R00342, EC 1.1.1.37). Catalysed by malate dehydrogenase: mdh (G5B38_15470).

## Further reactions
- 2-Phosphoglycolate => Glycolate. 2-Phosphoglycolate + H2O <=> Glycolate + Orthophosphate (R01334, EC 3.1.3.18). Catalysed by phosphoglycolate phosphatase: G5B38_00370, G5B38_06905, G5B38_14640.
- Glycolate + Oxygen <=> Glyoxylate + Hydrogen peroxide (R00475, EC 1.1.3.15). Catalysed by glycolate dehydrogenase FAD-linked subunit: G5B38_13950; glycolate dehydrogenase FAD-binding subunit: glcE (G5B38_13955); glycolate dehydrogenase iron-sulfur subunit: glcF (G5B38_13960).
- Glyoxylate + L-Glutamate => 2-Oxoglutarate + Glycine. Glycine + 2-Oxoglutarate <=> Glyoxylate + L-Glutamate (R00372, EC 2.6.1.44). Catalysed by alanine-glyoxylate transaminase / (R)-3-amino-2-methylpropionate-pyruvate transaminase: G5B38_08360; alanine-glyoxylate transaminase / serine-glyoxylate transaminase / serine-pyruvate transaminase: G5B38_07440.
- Glyoxylate => Glycine. L-Alanine + Glyoxylate <=> Pyruvate + Glycine (R00369, EC 2.6.1.44). Catalysed by alanine-glyoxylate transaminase / (R)-3-amino-2-methylpropionate-pyruvate transaminase: G5B38_08360; alanine-glyoxylate transaminase / serine-glyoxylate transaminase / serine-pyruvate transaminase: G5B38_07440.
- Glycine => L-Serine. 5,10-Methylenetetrahydrofolate + Glycine + H2O <=> Tetrahydrofolate + L-Serine (R00945, EC 2.1.2.1). Catalysed by glycine hydroxymethyltransferase: G5B38_03955, G5B38_06145.
- L-Serine + Glyoxylate <=> Hydroxypyruvate + Glycine (R00588, EC 2.6.1.45). Catalysed by alanine-glyoxylate transaminase / serine-glyoxylate transaminase / serine-pyruvate transaminase: G5B38_07440.
- Hydroxypyruvate => D-Glycerate. D-Glycerate + NAD+ <=> Hydroxypyruvate + NADH + H+ (R01388, EC 1.1.1.26). Catalysed by glyoxylate reductase: G5B38_01390.
- Glycine => Ammonia. Glycine + Tetrahydrofolate + NAD+ <=> 5,10-Methylenetetrahydrofolate + Ammonia + CO2 + NADH + H+ (R01221, EC 1.4.1.27). Catalysed by glycine cleavage system P protein (glycine dehydrogenase): gcvP (G5B38_08560); dihydrolipoyl dehydrogenase: lpdA (G5B38_03050), lpdA (G5B38_03200), lpdA (G5B38_08170), G5B38_14880, lpdA (G5B38_15395); glycine cleavage system T protein (aminomethyltransferase): gcvT (G5B38_08570); glycine cleavage system H protein: gcvH (G5B38_08565).
- L-Aspartate + Glyoxylate => Glycine + Oxaloacetate. Glycine + Oxaloacetate <=> Glyoxylate + L-Aspartate (R00373, EC 2.6.1.35). Catalysed by glycine---oxaloacetate transaminase: G5B38_05525.
- Formate <=> CO2. Formate + NAD+ <=> H+ + CO2 + NADH (R00519, EC 1.17.1.9). Catalysed by formate dehydrogenase major subunit: fdhF (G5B38_12695), G5B38_13875; formate dehydrogenase iron-sulfur subunit: G5B38_13880; formate dehydrogenase subunit gamma: G5B38_13885; formate dehydrogenase beta subunit: G5B38_12055.
- (S)-Malate => L-Malyl-CoA. ATP + (S)-Malate + CoA <=> ADP + Orthophosphate + L-Malyl-CoA (R01256, EC 6.2.1.9). Catalysed by malate-CoA ligase subunit alpha: sucD (G5B38_01655); malate-CoA ligase subunit beta: G5B38_01660.
- Glycolate => Glyoxylate. Glycolate + Acceptor <=> Glyoxylate + Reduced acceptor (R00476, EC 1.1.99.14). Catalysed by glycolate dehydrogenase FAD-linked subunit: G5B38_13950; glycolate dehydrogenase FAD-binding subunit: glcE; glycolate dehydrogenase iron-sulfur subunit: glcF.
- Glycolate <=> Glyoxylate. Glycolate + NAD+ <=> Glyoxylate + NADH + H+ (R00717, EC 1.1.1.26). Catalysed by glyoxylate reductase: G5B38_01390.
- L-Glutamate => L-Glutamine. ATP + L-Glutamate + Ammonia <=> ADP + Orthophosphate + L-Glutamine (R00253, EC 6.3.1.2). Catalysed by glutamine synthetase: G5B38_00065, G5B38_00075, G5B38_06710, glnA (G5B38_07210), glnT (G5B38_09610), G5B38_12290, G5B38_13815.
- D-Glycerate <=> 2-Hydroxy-3-oxopropanoate. D-Glycerate + NAD+ <=> 2-Hydroxy-3-oxopropanoate + NADH + H+ (R01745, EC 1.1.1.60). Catalysed by 2-hydroxy-3-oxopropionate reductase: G5B38_06670.
- D-Glycerate <=> 2-Hydroxy-3-oxopropanoate. D-Glycerate + NADP+ <=> 2-Hydroxy-3-oxopropanoate + NADPH + H+ (R01747, EC 1.1.1.60). Catalysed by 2-hydroxy-3-oxopropionate reductase: G5B38_06670.
- D-Glycerate => 2-Phospho-D-glycerate. D-Glycerate + ATP <=> 2-Phospho-D-glycerate + ADP (R08572, EC 2.7.1.165). Catalysed by glycerate 2-kinase: G5B38_14625.
- Acetate => Acetyl-CoA. ATP + Acetate + CoA <=> AMP + Diphosphate + Acetyl-CoA (R00235, EC 6.2.1.1). Catalysed by acetyl-CoA synthetase: G5B38_00405, acs (G5B38_05770).
- N-Formylderivatives => Formate. N-Formyl-L-glutamate + H2O <=> Formate + L-Glutamate (R00525, EC 3.5.1.68). Catalysed by N-formylglutamate deformylase: hutG (G5B38_05500), hutG (G5B38_20900).

## Other genes on the map
- G5B38_07130: glyoxylate/hydroxypyruvate reductase
- G5B38_13625: glyoxylate/hydroxypyruvate reductase

## Modules complete in this genome
- Ethylmalonyl pathway (M00373)
- Propanoyl-CoA metabolism, propanoyl-CoA => succinyl-CoA (M00741)
- Glycine cleavage system (M00621)
